Methionine Metabolism in Rhodococcus coprophilus NBRC 100603
Subsystem of EMBL GEMs Rhodococcus coprophilus NBRC 100603, a genome-scale metabolic model of Rhodococcus coprophilus NBRC 100603. It holds 19 reactions and 15 genes.
The model file names no subsystems; reactions are grouped by the subsystem or pathway that their identifiers have in BiGG, VMH, KEGG or MetaCyc, so a group may be only a fragment of its pathway.

- Acetyl-CoA + L-Homoserine ⇌ Coenzyme A + O Acetyl L homoserine in the cytosol. Homoserine O trans acetylase (EC 2.3.1.31), encoded by WP_072699521.1.
- Hydrogen sulfide + O Acetyl L homoserine → Acetate + H+ + L-Homocysteine in the cytosol. O acetylhomoserine  thiol  lyase (EC 2.5.1.49), no gene assigned.
- S-Adenosyl-L-homocysteine + H2O ⇌ Adenosine + L-Homocysteine in the cytosol. Adenosylhomocysteinase (EC 3.3.1.1), encoded by WP_072699448.1.
- L-Homocysteine + L-Serine → L-Cystathionine + H2O in the cytosol. Cystathionine beta synthase (EC 4.2.1.22), encoded by WP_072699805.1.
- L-Cystathionine + H2O → 2-Oxobutanoate + L-Cysteine + Ammonium in the cytosol. Cystathionine g lyase (EC 4.4.1.1), encoded by WP_072699645.1.
- L-Cysteine + O-Succinyl-L-homoserine → L-Cystathionine + H+ + Succinate in the cytosol. O-succinylhomoserine lyase (L-cysteine) (EC 2.5.1.48), encoded by WP_072699645.1 or (WP_072699806.1 and WP_072703708.1).
- L-Cystathionine + H2O → L-Homocysteine + Ammonium + Pyruvate in the cytosol. Cystathionine b-lyase (EC 4.4.1.8), encoded by WP_072700530.1 or WP_072703249.1.
- S-Adenosyl-L-methionine + L-Homocysteine → S-Adenosyl-L-homocysteine + H+ + L-Methionine in the cytosol. Homocysteine S-methyltransferase (EC 2.1.1.10), encoded by WP_072704301.1.
- S-Adenosyl-L-methionine + Cytosine ⇌ S-Adenosyl-L-homocysteine + H+ + 5-Methylcytosine in the cytosol. Cytosine 5 methyltransferase (EC 2.1.1.37), no gene assigned.
- ATP + H2O + L-Methionine → S-Adenosyl-L-methionine + Phosphate + Diphosphate in the cytosol. Methionine adenosyltransferase (EC 2.5.1.6), encoded by WP_072698359.1.
- H2O + L-Methionine → 2-Oxobutanoate + Ammonium + Methanethiol in the cytosol. Methionine g lyase (EC 4.4.1.11), encoded by WP_072699645.1.
- Hydrogen peroxide + L-Methionine → H2O + L-Methionine Sulfoxide in the cytosol. Methionine oxidation (spontaneous), spontaneous (no gene).
- L-Methionine Sulfoxide + Reduced thioredoxin → H2O + L-Methionine + Oxidized thioredoxin in the cytosol. L-methionine-S-oxide reductase (EC 1.8.4.14), encoded by (WP_072698957.1 and WP_072701265.1) or (WP_072701106.1 and WP_072701265.1).
- Hydrogen peroxide + L-Methionine → H2O + L-methionine-R-sulfoxide in the cytosol. Methionine oxidation 2 (spontaneous), spontaneous (no gene).
- L-methionine-R-sulfoxide + Reduced thioredoxin → H2O + L-Methionine + Oxidized thioredoxin in the cytosol. L-methionine-R-sulfoxide reductase (EC 1.8.4.14), encoded by WP_072698454.1.
- 5-Methyltetrahydrofolate + L-Homocysteine → H+ + L-Methionine + 5,6,7,8-Tetrahydrofolate in the cytosol. Methionine synthase (EC 2.1.1.13), encoded by WP_072698193.1.
- L-Homoserine + Succinyl-CoA → Coenzyme A + O-Succinyl-L-homoserine in the cytosol. Homoserine O-succinyltransferase (EC 2.3.1.46), no gene assigned.
- Hydrogen sulfide + O-Succinyl-L-homoserine → H+ + L-Homocysteine + Succinate in the cytosol. O-succinylhomoserine lyase (H2S) (EC 2.5.1.48), encoded by WP_072699645.1.
- H2O + O-Succinyl-L-homoserine → 2-Oxobutanoate + H+ + Ammonium + Succinate in the cytosol. O succinylhomoserine lyase  elimination   reversible (EC 4.2.99.9), encoded by WP_072699645.1 or (WP_072699806.1 and WP_072703708.1).